Divinyl ether biosynthesis II (13-LOX)

Organism: Oryza punctata
Source: Plant Reactome R-OPU-1119566; GO: ether biosynthetic process (GO:1901503)

Inferred computationally, by protein orthology, from the curated rice pathway; names of forms and residue numbers follow that pathway's proteins.

Parent pathway: Secondary metabolism

Steps:

1. Lipoxygenase
Inputs: LINA + O2
Outputs: 13-HPOD
Location: cytosol
Where:
  LINA = linoleic acid
  13-HPOD = 13(S)-HPODE